Ascorbate and aldarate metabolism - Dyadobacter sandarakinus
KEGG pathway dsn00053
Organism: Dyadobacter sandarakinus (Prokaryotes > Bacteria > Bacteroidota > Dyadobacter)
Projected from a reference pathway through KEGG orthologs, so not all of it need apply to this organism.
Only part of this genome's gene assignments is listed here.
Class: Metabolism > Carbohydrate metabolism

Reactions
- UDP-glucose => UDP-glucuronate. UDP-glucose + H2O + 2 NAD+ <=> UDP-glucuronate + 2 NADH + 2 H+ (R00286, EC 1.1.1.22). Catalysed by UDPglucose 6-dehydrogenase: HWI92_00365, HWI92_14220.
- beta-D-Glucuronoside => D-Glucuronate. H2O + beta-D-Glucuronoside <=> D-Glucuronate + Alcohol (R01478, EC 3.2.1.31). Catalysed by beta-glucuronidase: HWI92_02020.
- L-Gulonate <=> L-Gulono-1,4-lactone. L-Gulono-1,4-lactone + H2O <=> L-Gulonate (R02933, EC 3.1.1.17). Catalysed by gluconolactonase: HWI92_09085, HWI92_22835.
- L-Ribulose 5-phosphate <=> D-Xylulose 5-phosphate (R05850, EC 5.1.3.4). Catalysed by L-ribulose-5-phosphate 4-epimerase: araD (HWI92_08960).
- L-Galactose => L-Galactono-1,4-lactone. L-Galactose + NAD+ <=> L-Galactono-1,4-lactone + NADH + H+ (R07675, EC 1.1.1.122). Catalysed by D-threo-aldose 1-dehydrogenase: HWI92_06445.
- D-Glucuronolactone <=> D-Glucarate. D-Glucuronolactone + NAD+ + 2 H2O <=> D-Glucarate + NADH + H+ (R02957, EC 1.2.1.3). Catalysed by aldehyde dehydrogenase (NAD+): HWI92_06425.
- 2,5-Dioxopentanoate <=> 2-Oxoglutarate. 2,5-Dioxopentanoate + NADP+ + H2O <=> 2-Oxoglutarate + NADPH + H+ (R00264, EC 1.2.1.26, 1.2.1.3). Catalysed by aldehyde dehydrogenase (NAD+): HWI92_06425; 2,5-dioxopentanoate dehydrogenase: HWI92_09365, HWI92_16330.
- 2-Dehydro-3-deoxy-D-xylonate <=> 2,5-Dioxopentanoate. 2-Dehydro-3-deoxy-D-xylonate <=> 2,5-Dioxopentanoate + H2O (R09186, EC 4.2.1.141). Catalysed by 2-dehydro-3-deoxy-D-arabinonate dehydratase: HWI92_18795.
- L-Arabinonate <=> 2-Dehydro-3-deoxy-L-arabinonate. L-Arabinonate <=> 2-Dehydro-3-deoxy-L-arabinonate + H2O (R02522, EC 4.2.1.25). Catalysed by L-arabonate dehydrase: HWI92_22610.
